Organism: Phytopseudomonas flavescens. Proteins placed by automatic annotation (unreviewed entries).

Member: anhydro-N-acetylmuramic acid kinase (EC 2.7.1.170). Genes: anmK (FHR27_003483, A0A7Z0BS28)
  1,6-anhydro-N-acetyl-beta-muramate + ATP + H2O = N-acetyl-D-muramate 6-phosphate + ADP + H(+) [RHEA:24952]

Pathway: 1,6-anhydro-N-acetylmuramate degradation (amino-sugar metabolism) in Phytopseudomonas flavescens.
